XMP biosynthesis via de novo pathway in Otariodibacter oris

Class: Purine metabolism. Proteins placed by automatic annotation (unreviewed entries).

Sub-pathway: XMP from IMP
Step 1 of 1: IMP dehydrogenase (EC 1.1.1.205). Genes: guaB (DES31_0277, A0A420XI95)
  IMP + NAD(+) + H2O = XMP + NADH + H(+) [RHEA:11708]
